Organism: Physcomitrium patens
Source: MapMan bin assignment (MapMan store resource 542)

Flavoprotein component SDH1 (2):
pp3c27_4920v3.1 pp3c6_24710v3.1

Iron-sulphur component SDH2 (2):
pp3c12_11350v3.1, pp3c1_3190v3.1

Membrane-anchor component SDH3 (1):
q1xgb9|q1xgb9_phypa

Membrane-anchor component SDH4 (1):
q1xgc0|q1xgc0_phypa

Component SDH5 (1):
pp3c21_1560v3.1

Component SDH6 (2):
pp3c1_6020v3.1, pp3c7_24330v3.1

Component SDH7 (1):
pp3c7_6970v3.1

MapMan bin: Cellular respiration > tricarboxylic acid cycle > succinate dehydrogenase complex > components
Identifier: 2.3.6.1
Parent bin: Cellular respiration > tricarboxylic acid cycle > succinate dehydrogenase complex
Child terms with annotated genes: Cellular respiration > tricarboxylic acid cycle > succinate dehydrogenase complex > components > flavoprotein component SDH1 (2); Cellular respiration > tricarboxylic acid cycle > succinate dehydrogenase complex > components > iron-sulphur component SDH2 (2); Cellular respiration > tricarboxylic acid cycle > succinate dehydrogenase complex > components > membrane-anchor component SDH3 (1); Cellular respiration > tricarboxylic acid cycle > succinate dehydrogenase complex > components > membrane-anchor component SDH4 (1); Cellular respiration > tricarboxylic acid cycle > succinate dehydrogenase complex > components > component SDH5 (1); Cellular respiration > tricarboxylic acid cycle > succinate dehydrogenase complex > components > component SDH6 (2); Cellular respiration > tricarboxylic acid cycle > succinate dehydrogenase complex > components > component SDH7 (1)
